Alternate Carbon Metabolism in Corynebacterium freiburgense DSM 45254
Subsystem of EMBL GEMs Corynebacterium freiburgense DSM 45254, a genome-scale metabolic model of Corynebacterium freiburgense DSM 45254. It holds 71 reactions and 54 genes.
The model file names no subsystems; reactions are grouped by the subsystem or pathway that their identifiers have in BiGG, VMH, KEGG or MetaCyc, so a group may be only a fragment of its pathway.

1. 2hh24dd hydratase (2HH24DDH1)
   H2O + 2-Hydroxyhepta-2-4-dienedioate → 2,4-Dihydroxyhept-2-enedioate  (cytosol)
   Genes: WP_027011748.1

2. 2,4-dihydroxyhept-2-ene-1,7-dioic acid aldolase (DHEDAA), EC 4.1.2.52
   2,4-Dihydroxyhept-2-enedioate → Pyruvate + Succinic semialdehyde  (cytosol)

3. 3-hydroxycinnamate hydroxylase (3HCINNMH), EC 1.14.13.127
   3-hydroxycinnamic acid + H+ + NADH + O2 → 2,3-dihydroxicinnamic acid + H2O + NAD+  (cytosol)

4. 2,3-dihydroxycinnamate 1,2-dioxygenase (DHCINDO), EC 1.13.11.16
   2,3-dihydroxicinnamic acid + O2 → H+ + 2-hydroxy-6-ketononatrienedioate  (cytosol)
   Genes: WP_084170858.1

5. 2-hydroxy-6-ketononotrienedioate hydrolase (HKNTDH), EC 3.7.1.14
   H2O + 2-hydroxy-6-ketononatrienedioate → Fumarate + H+ + 2-Oxopent-4-enoate  (cytosol)
   Genes: WP_027013593.1

6. 2-oxopent-4-enoate hydratase (OP4ENH), EC 4.2.1.80
   H2O + 2-Oxopent-4-enoate → 4-Hydroxy-2-oxopentanoate  (cytosol)
   Genes: WP_027013595.1

7. 4-hydroxy-2-oxopentanoate aldolase (HOPNTAL), EC 4.1.3.39
   4-Hydroxy-2-oxopentanoate → Acetaldehyde + Pyruvate  (cytosol)
   Genes: WP_027013597.1

8. Aldehyde dehydrogenase (acetaldehyde, NAD) (ALDD2x), EC 1.2.1.5
   Acetaldehyde + H2O + NAD+ → Acetate + 2 H+ + NADH  (cytosol)
   Genes: WP_027012959.1 or WP_051256041.1

9. Aldehyde dehydrogenase (acetaldehyde, NADP) (ALDD2y), EC 1.2.1.5
   Acetaldehyde + H2O + NADP+ → Acetate + 2 H+ + NADPH  (cytosol)
   Genes: WP_027012959.1

10. Aldehyde dehydrogenase (propanal, NADP) (ALDD3y)
   H2O + NADP+ + Propanal → 2 H+ + NADPH + Propionate (n-C3:0)  (cytosol)
   Genes: WP_027012959.1

11. Propionate kinase (PPAKr), EC 2.7.2.15
   ADP + Propanoyl phosphate ⇌ ATP + Propionate (n-C3:0)  (cytosol)
   Genes: WP_035112219.1

12. N-acetylmannosamine 6-phosphate epimerase (AMANAPEr), EC 5.1.3.9
   N-Acetyl-D-mannosamine 6-phosphate ⇌ N-Acetyl-D-glucosamine 6-phosphate  (cytosol)
   Genes: WP_027012074.1

13. N-acetylglucosamine-6-phosphate deacetylase (AGDC), EC 3.5.1.25
   N-Acetyl-D-glucosamine 6-phosphate + H2O → Acetate + D-Glucosamine 6-phosphate  (cytosol)
   Genes: WP_027012075.1

14. Glucosamine-6-phosphate deaminase (G6PDA), EC 3.5.99.6
   D-Glucosamine 6-phosphate + H2O → D-Fructose 6-phosphate + Ammonium  (cytosol)
   Genes: WP_027012076.1

15. D-fructose 6-phosphate phosphatase (F6PP)
   D-Fructose 6-phosphate + H2O → D-Fructose + Phosphate  (cytosol)
   Genes: WP_027012882.1

16. Hexokinase (D-fructose:ATP) (HEX7), EC 2.7.1.4
   ATP + D-Fructose → ADP + D-Fructose 6-phosphate + H+  (cytosol)
   Genes: WP_027013565.1

17. Mannose-6-phosphate isomerase (MAN6PI), EC 5.3.1.8
   D-Mannose 6-phosphate ⇌ D-Fructose 6-phosphate  (cytosol)
   Genes: WP_027011925.1 or WP_027012503.1

18. L-fucose isomerase (ARABDI), EC 5.3.1.3
   D Arabinose ⇌ D-Ribulose  (cytosol)
   Genes: WP_084170799.1

19. Deoxyribokinase (DRBK), EC 2.7.1.15
   ATP + Deoxyribose → 2-Deoxy-D-ribose 5-phosphate + ADP + H+  (cytosol)

20. Deoxyribose-phosphate aldolase (DRPA), EC 4.1.2.4
   2-Deoxy-D-ribose 5-phosphate → Acetaldehyde + Glyceraldehyde 3-phosphate  (cytosol)
   Genes: WP_035111306.1

21. Phosphopentomutase 2 (deoxyribose) (PPM2), EC 5.4.2.7
   2-Deoxy-D-ribose 1-phosphate ⇌ 2-Deoxy-D-ribose 5-phosphate  (cytosol)

22. Beta-fructofuranosidase (FFSD), EC 3.2.1.26
   H2O + Sucrose 6-phosphate → D-Fructose + D-Glucose 6-phosphate  (cytosol)
   Genes: WP_027013365.1 or WP_027013368.1

23. Phosphoglucomutase (PGMT), EC 5.4.2.5
   D-Glucose 1-phosphate ⇌ D-Glucose 6-phosphate  (cytosol)
   Genes: WP_027013578.1

24. Alpha,alpha-trehalose-phosphate synthase (UDP-forming) (TRE6PS), EC 2.4.1.15
   D-Glucose 6-phosphate + UDPglucose → H+ + Alpha,alpha'-Trehalose 6-phosphate + UDP  (cytosol)
   Genes: WP_027013070.1

25. Trehalose-phosphatase (TRE6PP), EC 3.1.3.12
   H2O + Alpha,alpha'-Trehalose 6-phosphate → Phosphate + Trehalose  (cytosol)
   Genes: WP_035112219.1

26. Maltose trehalose isomerase (MTI), EC 5.4.99.16
   Trehalose ⇌ Maltose  (cytosol)
   Genes: WP_027011769.1 or WP_084170638.1

27. Amylomaltase (maltotriose) (AMALT1), EC 2.4.1.25
   Maltose + Maltotriose → D-Glucose + Maltotetraose  (cytosol)
   Genes: WP_027011772.1

28. Amylomaltase (maltotetraose) (AMALT2), EC 2.4.1.25
   Maltose + Maltotetraose → D-Glucose + Maltopentaose  (cytosol)
   Genes: WP_027011772.1

29. Amylomaltase (maltopentaose) (AMALT3), EC 2.4.1.25
   Maltose + Maltopentaose → D-Glucose + Maltohexaose  (cytosol)
   Genes: WP_027011772.1

30. Amylomaltase (maltohexaose) (AMALT4), EC 2.4.1.25
   Maltose + Maltohexaose → D-Glucose + Maltoheptaose  (cytosol)
   Genes: WP_027011772.1

31. Maltodextrin phosphorylase (maltoheptaose) (MLTP3), EC 2.4.1.1
   Maltoheptaose + Phosphate ⇌ D-Glucose 1-phosphate + Maltohexaose  (cytosol)
   Genes: WP_027011984.1

32. Maltodextrin phosphorylase (maltopentaose) (MLTP1), EC 2.4.1.1
   Maltopentaose + Phosphate ⇌ D-Glucose 1-phosphate + Maltotetraose  (cytosol)
   Genes: WP_027011984.1

33. Maltodextrin phosphorylase (maltohexaose) (MLTP2), EC 2.4.1.1
   Maltohexaose + Phosphate ⇌ D-Glucose 1-phosphate + Maltopentaose  (cytosol)
   Genes: WP_027011984.1

34. Maltooligosyltrehalose synthase (maltopentaose) (MOTS2)
   Maltopentaose → Maltotriosyltrehalose  (cytosol)

35. Maltooligosyltrehalose trehalohydrolase (maltotriosyltrehalose) (MOTH2)
   H2O + Maltotriosyltrehalose → Maltotriose + Trehalose  (cytosol)
   Genes: WP_027011948.1

36. Maltodextrin glucosidase (maltotriose) (MLTG1), EC 3.2.1.20
   H2O + Maltotriose → D-Glucose + Maltose  (cytosol)
   Genes: WP_035112321.1

37. Maltodextrin glucosidase (maltotetraose) (MLTG2)
   H2O + Maltotetraose → D-Glucose + Maltotriose  (cytosol)
   Genes: WP_035112321.1

38. Maltooligosyltrehalose synthase (maltotetraose) (MOTS1)
   Maltotetraose → Maltosyltrehalose  (cytosol)

39. Maltooligosyltrehalose trehalohydrolase (maltosyltrehalose) (MOTH1)
   H2O + Maltosyltrehalose → Maltose + Trehalose  (cytosol)
   Genes: WP_027011948.1

40. Maltooligosyltrehalose synthase (maltohexaose) (MOTS3)
   Maltohexaose → Maltotetraosyltrehalose  (cytosol)

41. Maltooligosyltrehalose trehalohydrolase (maltotetraosyltrehalose) (MOTH3)
   H2O + Maltotetraosyltrehalose → Maltotetraose + Trehalose  (cytosol)
   Genes: WP_027011948.1

42. Maltooligosyltrehalose synthase (maltoheptaose) (MOTS4)
   Maltoheptaose → Maltopentaosyltrehalose  (cytosol)

43. Maltooligosyltrehalose trehalohydrolase (maltopentaosyltrehalose) (MOTH4)
   H2O + Maltopentaosyltrehalose → Maltopentaose + Trehalose  (cytosol)
   Genes: WP_027011948.1

44. Fructose-1-phosphate kinase (FRUK), EC 2.7.1.56
   ATP + D-Fructose 1-phosphate → ADP + D-Fructose 1,6-bisphosphate + H+  (cytosol)
   Genes: WP_027012144.1

45. Gluconokinase (GNK), EC 2.7.1.12
   ATP + D-Gluconate → 6-Phospho-D-gluconate + ADP + H+  (cytosol)
   Genes: WP_027012654.1

46. B-galactosidase (LACZ), EC 3.2.1.23
   H2O + Lactose → D-Galactose + D-Glucose  (cytosol)
   Genes: WP_027013256.1 or WP_027013258.1

47. Galactokinase (GALKr), EC 2.7.1.6
   ATP + D-Galactose ⇌ ADP + Alpha-D-Galactose 1-phosphate + H+  (cytosol)
   Genes: WP_027012109.1

48. Lactaldehyde dehydrogenase (LCADi), EC 1.2.1.22
   H2O + L-Lactaldehyde + NAD+ → 2 H+ + L-Lactate + NADH  (cytosol)
   Genes: WP_027012959.1 or WP_027013138.1

49. Lacaldehyde reductase (S-propane-1,2-diol forming) (LCARS), EC 1.1.1.77
   H+ + L-Lactaldehyde + NADH ⇌ (S)-Propane-1,2-diol + NAD+  (cytosol)

50. 2-Oxobutanoate formate lyase (OBTFL), EC 2.3.1.54
   2-Oxobutanoate + CoA → Formate + Propanoyl-CoA  (cytosol)
   Genes: WP_027012413.1 or (WP_027012413.1 and WP_027012415.1)

51. Pyruvate synthase (POR3b)
   2-Oxobutanoate + CoA + Ferredoxin (oxidized form 4:2) ⇌ CO2 + H+ + Propanoyl-CoA + Ferredoxin (reduced form 4:2)  (cytosol)

52. 3-methyl-2-oxobutanoate dehydrogenase (ferredoxin) (VOR2b)
   3-Methyl-2-oxobutanoate + CoA + Ferredoxin (oxidized form 4:2) ⇌ CO2 + H+ + Isobutyryl-CoA + Ferredoxin (reduced form 4:2)  (cytosol)

53. Propanoyl-CoA: succinate CoA-transferase (PPCSCT), EC 2.8.3.1
   Propanoyl-CoA + Succinate → Propionate (n-C3:0) + Succinyl-CoA  (cytosol)
   Genes: WP_027013628.1

54. Methylmalonyl-CoA mutase (MMM2), EC 5.4.99.2
   Succinyl-CoA → (R)-Methylmalonyl-CoA  (cytosol)
   Genes: WP_027012341.1 and WP_084170720.1

55. Methylmalonyl-CoA epimerase (MME), EC 5.1.99.1
   (R)-Methylmalonyl-CoA ⇌ (S)-Methylmalonyl-CoA  (cytosol)
   Genes: WP_027013275.1

56. Methylmalonyl-CoA decarboxylase (MMCD), EC 4.1.1.9
   H+ + (S)-Methylmalonyl-CoA → CO2 + Propanoyl-CoA  (cytosol)

57. Phosphate acetyltransferase (PTA2), EC 2.3.1.8
   Phosphate + Propanoyl-CoA → CoA + Propanoyl phosphate  (cytosol)
   Genes: WP_027012980.1

58. Phosphoglycolate phosphatase (PGLYCP), EC 3.1.3.18
   2-Phosphoglycolate + H2O → Glycolate + Phosphate  (cytosol)
   Genes: WP_027013254.1 or WP_051255972.1

59. Phosphomannomutase (PMANM), EC 5.4.2.8
   D-Mannose 1-phosphate ⇌ D-Mannose 6-phosphate  (cytosol)
   Genes: WP_027011749.1 or WP_027012501.1 or WP_027012721.1

60. Mannose 6-phosphate phosphatase (MN6PP)
   H2O + D-Mannose 6-phosphate → D-Mannose + Phosphate  (cytosol)
   Genes: WP_027012457.1 or WP_027012882.1

61. Hexokinase (D-mannose:ATP) (HEX4), EC 2.7.1.7
   ATP + D-Mannose → ADP + H+ + D-Mannose 6-phosphate  (cytosol)

62. Phenylpropanoate Dioxygenase (PPPNDO), EC 1.14.12.19
   H+ + NADH + O2 + Phenylpropanoate → Cis-3-(3-carboxyethyl)-3,5-cyclohexadiene-1,2-diol + NAD+  (cytosol)
   Genes: WP_027013599.1 and WP_027013600.1 and WP_027013601.1 and WP_051256129.1

63. 2,3-dihydroxyphenylpropionate dehydrogenase (DHPPD), EC 1.3.1.87
   Cis-3-(3-carboxyethyl)-3,5-cyclohexadiene-1,2-diol + NAD+ → 3-(2,3-Dihydroxyphenyl)propanoate + H+ + NADH  (cytosol)
   Genes: WP_027013603.1

64. 2,3-dihydroxypheylpropionate 1,2-dioxygenase (HPPPNDO), EC 1.13.11.16
   3-(2,3-Dihydroxyphenyl)propanoate + O2 → H+ + 2-Hydroxy-6-oxonona-2,4-diene-1,9-dioate  (cytosol)
   Genes: WP_084170858.1

65. 2-hydroxy-6-ketonona-2,4-dienedioic acid hydrolase (HKNDDH), EC 3.7.1.14
   H2O + 2-Hydroxy-6-oxonona-2,4-diene-1,9-dioate → H+ + 2-Oxopent-4-enoate + Succinate  (cytosol)
   Genes: WP_027013593.1

66. Sucrose hydrolyzing enzyme (SUCR), EC 3.2.1.48
   H2O + Sucrose → D-Fructose + D-Glucose  (cytosol)
   Genes: WP_027013365.1 or WP_027013368.1

67. UDPglucose 4-epimerase (UDPG4E), EC 5.1.3.2
   UDPglucose ⇌ UDPgalactose  (cytosol)
   Genes: WP_027011463.1

68. Glycerol-3-phosphatase (G3PT), EC 3.1.3.21
   Glycerol 3-phosphate + H2O → Glycerol + Phosphate  (cytosol)
   Genes: WP_027012882.1

69. Glycerol kinase (GLYK), EC 2.7.1.30
   ATP + Glycerol → ADP + Glycerol 3-phosphate + H+  (cytosol)
   Genes: WP_027012912.1

70. Ribose 5-phosphate phosphatase (R5PP)
   H2O + Alpha-D-Ribose 5-phosphate → Phosphate + D-Ribose  (cytosol)
   Genes: WP_027012882.1

71. Ribokinase (RBK), EC 2.7.1.15
   ATP + D-Ribose → ADP + H+ + Alpha-D-Ribose 5-phosphate  (cytosol)
   Genes: WP_027011945.1

Genes: WP_027011748.1, WP_027012075.1, WP_027012959.1, WP_051256041.1, WP_027011772.1, WP_027012074.1, WP_084170799.1, WP_084170858.1, WP_027013603.1, WP_035111306.1, WP_027012882.1, WP_027013365.1, WP_027013368.1, WP_027012144.1, WP_027012076.1, WP_027012109.1, WP_027012912.1, WP_027012654.1, WP_027013565.1, WP_027013593.1, WP_027013597.1, WP_027013256.1, WP_027013258.1, WP_027013138.1, WP_027011925.1, WP_027012503.1, WP_035112321.1, WP_027011984.1, WP_027013275.1, WP_027012341.1, WP_084170720.1, WP_027012457.1, WP_027011948.1, WP_027011769.1, WP_084170638.1, WP_027012413.1, WP_027012415.1, WP_027013595.1, WP_027013254.1, WP_051255972.1, WP_027013578.1, WP_027011749.1, WP_027012501.1, WP_027012721.1, WP_035112219.1, WP_027013628.1, WP_027013599.1, WP_027013600.1, WP_027013601.1, WP_051256129.1, WP_027012980.1, WP_027011945.1, WP_027013070.1, WP_027011463.1